One subsystem of Aliivibrio_sp__A10_bc56__testmultiplegenomes_RAST_fbamodel_SEED_model (TheMEMOLab/SalmonMicrobialGenomeAtlas_SMGA), a genome-scale metabolic model of Aliivibrio sp.: 12 reactions and 9 genes.
The model file names no subsystems; reactions are grouped by the subsystem or pathway that their identifiers have in BiGG, VMH, KEGG or MetaCyc, so a group may be only a fragment of its pathway.

reaction | equation | compartment | EC | gene rule | PMID
CoA:apo-[acyl-carrier-protein] pantetheinephosphotransferase | CoA + apo-ACP ⇌ Adenosine 3-5-bisphosphate + ACP | cytosol_0 | 2.7.8.-, 2.7.8.7 | Aliivibrio_sp._A10_bc56__testmultiplegenomes.RAST.CDS.553 | -
ATP:pantothenate 4'-phosphotransferase | ATP + PAN → ADP + H+ + 4-phosphopantothenate | cytosol_0 | 2.7.1.33 | Aliivibrio_sp._A10_bc56__testmultiplegenomes.RAST.CDS.924 | -
4 Phosphopantothenate L cysteine ligase | CTP + L-Cysteine + 4-phosphopantothenate → PPi + CMP + 2 H+ + (R)-4'-Phosphopantothenoyl-L-cysteine | cytosol_0 | 6.3.2.5 | Aliivibrio_sp._A10_bc56__testmultiplegenomes.RAST.CDS.1185 | -
N-[(R)-4'-Phosphopantothenoyl]-L-cysteine carboxy-lyase | H+ + (R)-4'-Phosphopantothenoyl-L-cysteine → CO2 + Phosphopantetheine | cytosol_0 | 4.1.1.36 | Aliivibrio_sp._A10_bc56__testmultiplegenomes.RAST.CDS.1185 | -
ATP:pantetheine-4'-phosphate adenylyltransferase | ATP + Phosphopantetheine → PPi + Dephospho-CoA | cytosol_0 | 2.7.7.3 | Aliivibrio_sp._A10_bc56__testmultiplegenomes.RAST.CDS.1194 | -
ATP:dephospho-CoA 3'-phosphotransferase | ATP + Dephospho-CoA → ADP + CoA + H+ | cytosol_0 | 2.7.1.24 | Aliivibrio_sp._A10_bc56__testmultiplegenomes.RAST.CDS.1461 | -
4 Phosphopantothenate L cysteine ligase | ATP + L-Cysteine + 4-phosphopantothenate → PPi + AMP + 2 H+ + (R)-4'-Phosphopantothenoyl-L-cysteine | cytosol_0 | 6.3.2.5, 6.3.2.51 | Aliivibrio_sp._A10_bc56__testmultiplegenomes.RAST.CDS.1185 | -
Pantoate NADP plus 2 oxidoreductase | NADP + Pantoate ⇌ NADPH + H+ + 2-Dehydropantoate | cytosol_0 | 1.1.1.169 | Aliivibrio_sp._A10_bc56__testmultiplegenomes.RAST.CDS.1798 | -
5 10 Methylenetetrahydrofolate 3 methyl 2 oxobutanoate hydroxymethyltransferase | H2O + 3-Methyl-2-oxobutanoate + 5-10-Methylenetetrahydrofolate ⇌ Tetrahydrofolate + 2-Dehydropantoate | cytosol_0 | 2.1.2.11 | Aliivibrio_sp._A10_bc56__testmultiplegenomes.RAST.CDS.1480 | -
ATP:pantothenate 4'-phosphotransferase | ATP + Pantetheine → ADP + H+ + Phosphopantetheine | cytosol_0 | 2.7.1.33, 2.7.1.34 | Aliivibrio_sp._A10_bc56__testmultiplegenomes.RAST.CDS.924 | -
2,3-Dihydroxy-3-methylbutanoate:NADP+ oxidoreductase (isomerizing) | NADPH + H+ + ALCTT ⇌ NADP + 2,3-Dihydroxy-isovalerate | cytosol_0 | 1.1.1.86 | Aliivibrio_sp._A10_bc56__testmultiplegenomes.RAST.CDS.1027 | -
2,3-Dihydroxy-3-methylbutanoate hydro-lyase | 2,3-Dihydroxy-isovalerate → H2O + 3-Methyl-2-oxobutanoate | cytosol_0 | 4.2.1.9 | Aliivibrio_sp._A10_bc56__testmultiplegenomes.RAST.CDS.1056 | -

Genes: Aliivibrio_sp._A10_bc56__testmultiplegenomes.RAST.CDS.1185, Aliivibrio_sp._A10_bc56__testmultiplegenomes.RAST.CDS.1056, Aliivibrio_sp._A10_bc56__testmultiplegenomes.RAST.CDS.1461, Aliivibrio_sp._A10_bc56__testmultiplegenomes.RAST.CDS.1194, Aliivibrio_sp._A10_bc56__testmultiplegenomes.RAST.CDS.553, Aliivibrio_sp._A10_bc56__testmultiplegenomes.RAST.CDS.924, Aliivibrio_sp._A10_bc56__testmultiplegenomes.RAST.CDS.1798, Aliivibrio_sp._A10_bc56__testmultiplegenomes.RAST.CDS.1480, Aliivibrio_sp._A10_bc56__testmultiplegenomes.RAST.CDS.1027

Subsystem: Pantothenate and CoA biosynthesis